One subsystem of phaeogem Chordaria linearis, a genome-scale metabolic model of Chordaria linearis: 3 reactions and 9 genes.

1. RXN-16574
   S-sulfinatoglutathione + H2O => sulfite + H+ + glutathione  (cytosol)

2. thiosulfate sulfurtransferase
   S-sulfanylglutathione + sulfite + H+ => glutathione + thiosulfate  (cytosol)
   Genes: (C_linearis_contig30_8031_1) or (C_linearis_contig10_639_1) or (C_linearis_contig11_1152_1) or (C_linearis_contig10_467_1) or (C_linearis_contig9_16658_1) or (C_linearis_contig10_663_1) or (C_linearis_contig17_3889_1)

3. Sulfite:oxygen oxidoreductase
   sulfite + dioxygen + H2O => hydrogen peroxide + sulfate  (cytosol)
   Genes: (C_linearis_contig24_6076_1) or (C_linearis_contig13_2263_1)

Subsystem: sulfide oxidation IV (metazoa)